One subsystem of iMM1865 (Mouse-GEM), a genome-scale metabolic model of Mus musculus: 18 reactions and 23 genes.

1. GalNAc transferase, Golgi apparatus
   Uridine-5'-Diphosphate-N-Acetyl-D-Galactosamine + Protein-Linked Serine Or Threonine Residue (O-Glycosylation Site) -> Proton + Uridine Diphosphate + Tn Antigen  (Golgi)
   Genes: Galnt12 or Galnt1 or Galnt9 or Galnt4 or Galnt10 or Galnt13 or Galnt6 or Galnt15 or Galnt5 or Galnt2 or Galnt7 or Galnt14 or Galnt11 or Galnt3

2. Core 3 beta-GlcNAc-transferase, Golgi apparatus, EC 2.4.1.147
   Uridine-5'-Diphosphate-N-Acetyl-Alpha-D-Glucosamine + Tn Antigen -> Proton + Uridine Diphosphate + Core 3  (Golgi)
   Genes: B3gnt6

3. Core 4 beta6-GalNAc-transferase, Golgi apparatus, EC 2.4.1.148
   Uridine-5'-Diphosphate-N-Acetyl-Alpha-D-Glucosamine + Core 3 -> Proton + Uridine Diphosphate + Core 4  (Golgi)
   Genes: Gcnt3

4. Core 5 alpha-GalNAc-transferase, Golgi apparatus
   Uridine-5'-Diphosphate-N-Acetyl-D-Galactosamine + Tn Antigen -> Proton + Uridine Diphosphate + Core 5  (Golgi)

5. Core 6 beta-GlcNAc-transferase A, Golgi apparatus
   Uridine-5'-Diphosphate-N-Acetyl-Alpha-D-Glucosamine + Tn Antigen -> Proton + Uridine Diphosphate + Core 6  (Golgi)
   Genes: Gcnt1

6. N-acetylgalactosamine 4-beta-galactosyltransferase, Golgi apparatus
   Uridine-5'-Diphosphate-D-Galactose + Core 6 -> Proton + Uridine Diphosphate + F1Alpha  (Golgi)

7. Core 7 alpha-GalNAc-transferase, Golgi apparatus
   Uridine-5'-Diphosphate-N-Acetyl-D-Galactosamine + Tn Antigen -> Proton + Uridine Diphosphate + Core 7  (Golgi)

8. N-acetylgalactosamine 3-alpha-galactosyltransferase, Golgi apparatus
   Uridine-5'-Diphosphate-D-Galactose + Tn Antigen -> Proton + Uridine Diphosphate + Core 8  (Golgi)

9. N-acetylgalactosamine 3-beta-galactosyltransferase, Golgi apparatus, EC 2.4.1.122
   Uridine-5'-Diphosphate-D-Galactose + Tn Antigen -> Proton + Uridine Diphosphate + T-Antigen (Core 1)  (Golgi)
   Genes: C1galt1

10. Alpha 1,4-N-acetylglucosaminyltransferase, Golgi apparatus
   T-Antigen (Core 1) + Uridine-5'-Diphosphate-N-Acetyl-Alpha-D-Glucosamine -> Proton + Uridine Diphosphate + GlcNac-Alpha-1,4-Core 1  (Golgi)
   Genes: A4gnt

11. Core 2 acetylglucosaminyltransferase, Golgi apparatus, EC 2.4.1.102
   T-Antigen (Core 1) + Uridine-5'-Diphosphate-N-Acetyl-Alpha-D-Glucosamine -> Proton + Uridine Diphosphate + Core 2  (Golgi)
   Genes: Gcnt3 or Gcnt1 or Gcnt4

12. Alpha 1,4-N-acetylglucosaminyltransferase, Golgi apparatus
   Uridine-5'-Diphosphate-N-Acetyl-Alpha-D-Glucosamine + Core 2 -> Proton + Uridine Diphosphate + GlcNac-Alpha-1,4-Core 2  (Golgi)
   Genes: A4gnt

13. Beta-galactoside alpha-2,3-sialyltransferase (T antigen)
   T-Antigen (Core 1) + Cytidine-5'-Monophosphate-N-Acetyl-Beta-Neuraminate -> Proton + Cytidine 5'-Monophosphate + Sialyl-T Antigen  (Golgi)
   Genes: St3gal1

14. Alpha-N-acetylgalactosaminide alpha-2,6-sialyltransferase
   Cytidine-5'-Monophosphate-N-Acetyl-Beta-Neuraminate + Sialyl-T Antigen -> Proton + Cytidine 5'-Monophosphate + Disialyl-T Antigen  (Golgi)
   Genes: St6galnac1

15. Alpha-N-acetylgalactosaminide alpha-2,6-sialyltransferase, EC 2.4.99.3
   Cytidine-5'-Monophosphate-N-Acetyl-Beta-Neuraminate + Tn Antigen -> Proton + Cytidine 5'-Monophosphate + Sialyl-Tn Antigen  (Golgi)
   Genes: St6galnac1

16. Beta-1, 3-Galactosyl-O-Glycosyl-Glycoprotein Beta-1, 6-N-Acetylglucosaminyltransferase
   Uridine-5'-Diphosphate-N-Acetyl-Alpha-D-Glucosamine + Tn Antigen -> Uridine Diphosphate + (GalNAc)1 (GlcNAc)1 (Ser/Thr)1  (Golgi)
   Genes: Gcnt3 or Gcnt4 or Gcnt1

17. HMR 7181
   Uridine-5'-Diphosphate-D-Galactose + (GalNAc)1 (GlcNAc)1 (Ser/Thr)1 -> Uridine Diphosphate + (Gal)1 (GalNAc)1 (GlcNAc)1 (Ser/Thr)1  (Golgi)
   Genes: B4galt5

18. HMR 7197
   L-Serine -> Water + Protein-Linked Serine Residue (Glycosaminoglycan Attachment Site)  (cytoplasm)

Genes: A4gnt, Gcnt3, Gcnt1, Gcnt4, B3gnt6, Galnt12, Galnt1, Galnt9, Galnt4, Galnt10, Galnt13, Galnt6, Galnt15, Galnt5, Galnt2, Galnt7, Galnt14, Galnt11, Galnt3, C1galt1, St6galnac1, St3gal1, B4galt5

Subsystem: O-glycan metabolism